Chromatin organisation > nucleosome remodeling > SWR1 chromatin remodeling complex > SWR1/NuA4-complexes shared module
Aegilops tauschii, MapMan bin assignment (PLAZA 5.0)

Identifier: 12.4.4.7
Parent bin: Chromatin organisation > nucleosome remodeling > SWR1 chromatin remodeling complex
Child terms with annotated genes: Chromatin organisation > nucleosome remodeling > SWR1 chromatin remodeling complex > SWR1/NuA4-complexes shared module > component ARP4 (2); Chromatin organisation > nucleosome remodeling > SWR1 chromatin remodeling complex > SWR1/NuA4-complexes shared module > component YAF9 (1); Chromatin organisation > nucleosome remodeling > SWR1 chromatin remodeling complex > SWR1/NuA4-complexes shared module > recruitment factor component SWC4 (1)

Chromatin organisation > nucleosome remodeling > SWR1 chromatin remodeling complex > SWR1/NuA4-complexes shared module > component ARP4 (2):
AET6Gv20407400, AET5Gv20827900

Chromatin organisation > nucleosome remodeling > SWR1 chromatin remodeling complex > SWR1/NuA4-complexes shared module > component YAF9 (1):
AET7Gv20206700

Chromatin organisation > nucleosome remodeling > SWR1 chromatin remodeling complex > SWR1/NuA4-complexes shared module > recruitment factor component SWC4 (1):
- AET1Gv20871600
